# Multi-process regulation > UPR (Unfolded Protein Response) signalling > IRE1-bZIP60 pathway > bifunctional protein kinase and ribonuclease (IRE1)

Organism: Petunia axillaris
Source: MapMan bin assignment (PLAZA 5.0)

Genes assigned to this bin (3):
- Peaxi162Scf00040g03134
- Peaxi162Scf00680g00118
- Peaxi162Scf00753g00327

Identifier: 27.11.1.1
Parent bin: Multi-process regulation > UPR (Unfolded Protein Response) signalling > IRE1-bZIP60 pathway
